AGORA2 Neisseria lactamica ATCC 23970: Glycerophospholipid metabolism
Organism: Neisseria lactamica ATCC 23970
120 reactions and 11 genes.
Reactions are grouped by the subsystem they have in other AGORA2 strains.

1. 14-methyl-hexa-decanoyl-ACP[acyl-carrier-protein] transferase, EC 2.3.1.180
   14-methyl-hexa-decanoyl-ACP + CoA <-> acyl carrier protein + fa12coa,Anteiso-C17:0 CoA Anteisoheptadecanoyl-CoA  (cytoplasm)
   Genes: NEILACOT_RS03435
   MetaNetX MNXR53361

2. 2-methylbutanoyl-CoA[acyl-carrier-protein] transferase, EC 2.3.1.180
   2-methylbutanoyl-CoA(4-) + acyl carrier protein <-> 2-methylbutanoyl-ACP,2-methylbutyryl-ACP + CoA  (cytoplasm)
   Genes: NEILACOT_RS03435
   MetaNetX MNXR53357

3. 12-methyl-tetra-decanoyl-ACP[acyl-carrier-protein] transferase, EC 2.3.1.180
   12-methyl-tetra-decanoyl-ACP + CoA <-> acyl carrier protein + fa4coa,Anteiso-C15:0 CoA Anteisopentadecanoyl-CoA  (cytoplasm)
   Genes: NEILACOT_RS03435
   MetaNetX MNXR53360

4. 2-methylpropionyl-CoA[acyl-carrier-protein] transferase, EC 2.3.1.180
   acyl carrier protein + isobutyryl-CoA(4-) <-> 2-methylpropionyl-ACP,isobutyryl-ACP + CoA  (cytoplasm)
   Genes: NEILACOT_RS03435
   MetaNetX MNXR53359

5. 14-methyl-pentadecanoyl-ACP[acyl-carrier-protein] transferase, EC 2.3.1.180
   14-methyl-pentadecanoyl-ACP + CoA <-> acyl carrier protein + fa6coa,Iso-C16:0 CoA Isohexadecanoyl-CoA  (cytoplasm)
   Genes: NEILACOT_RS03435
   MetaNetX MNXR53365

6. 15-methyl-hexa-decanoyl-ACP[acyl-carrier-protein] transferase, EC 2.3.1.180
   15-methyl-hexa-decanoyl-ACP + CoA <-> acyl carrier protein + fa11coa, Iso-C17:0 CoA Isoheptadecanoyl-CoA  (cytoplasm)
   Genes: NEILACOT_RS03435
   MetaNetX MNXR53363

7. 13-methyl-tetra-decanoyl-ACP[acyl-carrier-protein] transferase, EC 2.3.1.180
   13-methyl-tetra-decanoyl-ACP + CoA <-> acyl carrier protein + fa3coa,Iso-C15:0 CoA Isopentadecanoyl-CoA  (cytoplasm)
   Genes: NEILACOT_RS03435
   MetaNetX MNXR53362

8. 12-methyl-tridecanoyl-ACP[acyl-carrier-protein] transferase, EC 2.3.1.180
   12-methyl-tridecanoyl-ACP + CoA <-> acyl carrier protein + fa1coa,Iso-C14:0 CoA Isotetradecanoyl-CoA  (cytoplasm)
   Genes: NEILACOT_RS03435
   MetaNetX MNXR53364

9. 3-methylbutanoyl-CoA[acyl-carrier-protein] transferase, EC 2.3.1.180
   acyl carrier protein + Isovaleryl-CoA <-> 3-methylbutanoyl-ACP,isovaleryl-ACP + CoA  (cytoplasm)
   Genes: NEILACOT_RS03435
   MetaNetX MNXR53358

10. hexadecanoyl-ACP[acyl-carrier-protein] transferase, EC 2.3.1.180
   CoA + Palmitoyl-ACP (n-C16:0ACP) <-> acyl carrier protein + Palmitoyl-CoA (n-C16:0CoA)  (cytoplasm)
   Genes: NEILACOT_RS03435
   MetaNetX MNXR78083

11. stearyl-ACP[acyl-carrier-protein] transferase, EC 2.3.1.180
   CoA + Octadecanoyl-ACP (n-C18:0ACP) <-> acyl carrier protein + Stearoyl-CoA (n-C18:0CoA)  (cytoplasm)
   Genes: NEILACOT_RS03435
   MetaNetX MNXR53368

12. tetradecanoyl-ACP[acyl-carrier-protein] transferase, EC 2.3.1.180
   CoA + Myristoyl-ACP (n-C14:0ACP) <-> acyl carrier protein + Tetradecanoyl-CoA (n-C14:0CoA)  (cytoplasm)
   Genes: NEILACOT_RS03435
   MetaNetX MNXR53366

13. myristoyl-1-acylglycerol-3-phosphate O-acyltransferase, EC 2.3.1.51
   1-tetradecanoyl-sn-glycerol 3-phosphate + Tetradecanoyl-CoA (n-C14:0CoA) -> CoA + 1,2-ditetradecanoyl-sn-glycerol 3-phosphate  (cytoplasm)
   Genes: NEILACOT_RS08440 or NEILACOT_RS03850
   MetaNetX MNXR94333

14. CDP-diacylglycerol synthetase (n-C14:0), EC 2.7.7.41
   CTP + H+ + 1,2-ditetradecanoyl-sn-glycerol 3-phosphate -> CDP-1,2-ditetradecanoylglycerol + Diphosphate  (cytoplasm)
   Genes: NEILACOT_RS00925
   MetaNetX MNXR82152

15. Phosphatidylserine syntase (n-C14:0), EC 2.7.8.8
   CDP-1,2-ditetradecanoylglycerol + L-serine -> CMP + H+ + phosphatidylserine (ditetradecanoyl, n-C14:0)  (cytoplasm)
   Genes: NEILACOT_RS06815
   MetaNetX MNXR69813

16. Phosphatidylserine decarboxylase (n-C14:0), EC 4.1.1.65
   H+ + phosphatidylserine (ditetradecanoyl, n-C14:0) -> CO2 + phosphatidylethanolamine (ditetradecanoyl, n-C14:0)  (cytoplasm)
   Genes: NEILACOT_RS06290
   MetaNetX MNXR69802

17. stearoyl-1-acylglycerol-3-phosphate O-acyltransferase, EC 2.3.1.51
   1-octadecanoyl-sn-glycerol 3-phosphate + Stearoyl-CoA (n-C18:0CoA) -> CoA + 1,2-dioctadecanoyl-sn-glycerol 3-phosphate  (cytoplasm)
   Genes: NEILACOT_RS08440 or NEILACOT_RS03850
   MetaNetX MNXR94334

18. CDP-diacylglycerol synthetase (n-C18:0), EC 2.7.7.41
   CTP + H+ + 1,2-dioctadecanoyl-sn-glycerol 3-phosphate -> CDP-1,2-dioctadecanoylglycerol + Diphosphate  (cytoplasm)
   Genes: NEILACOT_RS00925
   MetaNetX MNXR82154

19. Phosphatidylglycerol synthase (n-C18:0), EC 2.7.8.5
   CDP-1,2-dioctadecanoylglycerol + Glycerol 3-phosphate -> CMP + H+ + Phosphatidylglycerophosphate (dioctadecanoyl, n-C18:0)  (cytoplasm)
   MetaNetX MNXR69698

20. phosphatidylglycerol phosphate phosphatase (n-C18:0), EC 3.1.3.27
   H2O + Phosphatidylglycerophosphate (dioctadecanoyl, n-C18:0) -> Phosphatidylglycerol (dioctadecanoyl, n-C18:0) + phosphate  (cytoplasm)
   Genes: NEILACOT_RS06385
   MetaNetX MNXR69686

21. stearoyl-cardiolipin synthase, EC 2.7.8.-
   2 Phosphatidylglycerol (dioctadecanoyl, n-C18:0) <-> cardiolipin (tetraoctadecanoyl, n-C18:0) + Glycerol  (cytoplasm)
   Genes: NEILACOT_RS04800
   MetaNetX MNXR80555

22. myristoyl-cardiolipin synthase, EC 2.7.8.-
   2 Phosphatidylglycerol (ditetradecanoyl, n-C14:0) <-> cardiolipin (tetratetradecanoyl, n-C14:0) + Glycerol  (cytoplasm)
   Genes: NEILACOT_RS04800
   MetaNetX MNXR94338

23. palmitoyl-cardiolipin synthase, EC 2.7.8.-
   2 Phosphatidylglycerol (dihexadecanoyl, n-C16:0) <-> cardiolipin (tetrahexadecanoyl, n-C16:0) + Glycerol  (cytoplasm)
   Genes: NEILACOT_RS04800
   MetaNetX MNXR80553

24. anteisopentadecanoyl-cardiolipin synthase, EC 2.7.8.-
   2 Phosphatidylglycerol (12-methyl-tetradecanoyl, anteiso-C15) <-> cardiolipin (12-methyl-tetradecanoyl, anteiso-C15) + Glycerol  (cytoplasm)
   Genes: NEILACOT_RS04800
   MetaNetX MNXR80560

25. anteisoheptadecanoyl-cardiolipin synthase, EC 2.7.8.-
   2 Phosphatidylglycerol (14-methyl-hexadecanoyl, anteiso-C17) <-> cardiolipin (14-methyl-hexadecanoyl, anteiso-C17) + Glycerol  (cytoplasm)
   Genes: NEILACOT_RS04800
   MetaNetX MNXR80557

26. isotetradecanoyl-cardiolipin synthase, EC 2.7.8.-
   2 Phosphatidylglycerol (12-methyltridecanoyl, iso-C14) <-> cardiolipin (12-methyl-tridecanoyl, iso-C14) + Glycerol  (cytoplasm)
   Genes: NEILACOT_RS04800
   MetaNetX MNXR80558

27. isopentadecanoyl-cardiolipin synthase, EC 2.7.8.-
   2 Phosphatidylglycerol (13-methyltetradecanoyl, iso-C15) <-> cardiolipin (13-methyl-tetradecanoyl, iso-C15) + Glycerol  (cytoplasm)
   Genes: NEILACOT_RS04800
   MetaNetX MNXR80559

28. isohexadecanoyl-cardiolipin synthase, EC 2.7.8.-
   2 Phosphatidylglycerol (14-methylpentadecanoyl, iso-C16) <-> cardiolipin (14-methyl-pentadecanoyl, iso-C16) + Glycerol  (cytoplasm)
   Genes: NEILACOT_RS04800
   MetaNetX MNXR80561

29. isoheptadecanoyl-cardiolipin synthase, EC 2.7.8.-
   2 Phosphatidylglycerol (15-methyl-hexadecanoyl, iso-C17) <-> cardiolipin (15-methyl-hexadecanoyl, iso-C17) + Glycerol  (cytoplasm)
   Genes: NEILACOT_RS04800
   MetaNetX MNXR80556

30. Phosphatidylserine syntase (n-C18:0), EC 2.7.8.8
   CDP-1,2-dioctadecanoylglycerol + L-serine -> CMP + H+ + phosphatidylserine (dioctadecanoyl, n-C18:0)  (cytoplasm)
   Genes: NEILACOT_RS06815
   MetaNetX MNXR69817

31. Phosphatidylserine decarboxylase (n-C18:0), EC 4.1.1.65
   H+ + phosphatidylserine (dioctadecanoyl, n-C18:0) -> CO2 + phosphatidylethanolamine (dioctadecanoyl, n-C18:0)  (cytoplasm)
   Genes: NEILACOT_RS06290
   MetaNetX MNXR69806

32. palmitoyl-1-acylglycerol-3-phosphate O-acyltransferase, EC 2.3.1.51
   1-hexadecanoyl-sn-glycerol 3-phosphate + Palmitoyl-CoA (n-C16:0CoA) -> CoA + 1,2-dihexadecanoyl-sn-glycerol 3-phosphate  (cytoplasm)
   Genes: NEILACOT_RS03850 or NEILACOT_RS08440
   MetaNetX MNXR94332

33. CDP-diacylglycerol synthetase (n-C16:0), EC 2.7.7.41
   CTP + H+ + 1,2-dihexadecanoyl-sn-glycerol 3-phosphate -> CDP-1,2-dihexadecanoylglycerol + Diphosphate  (cytoplasm)
   Genes: NEILACOT_RS00925
   MetaNetX MNXR82153

34. Phosphatidylserine syntase (n-C16:0), EC 2.7.8.8
   CDP-1,2-dihexadecanoylglycerol + L-serine -> CMP + H+ + phosphatidylserine (dihexadecanoyl, n-C16:0)  (cytoplasm)
   Genes: NEILACOT_RS06815
   MetaNetX MNXR69815

35. Phosphatidylserine decarboxylase (n-C16:0), EC 4.1.1.65
   H+ + phosphatidylserine (dihexadecanoyl, n-C16:0) -> CO2 + phosphatidylethanolamine (dihexadecanoyl, n-C16:0)  (cytoplasm)
   Genes: NEILACOT_RS06290
   MetaNetX MNXR69804

36. isotetradecanoyl-1-acylglycerol-3-phosphate O-acyltransferase, EC 2.3.1.51
   1-isotetradecanoyl-sn-glycerol 3-phosphate (12-methyl-tridecanoyl, iso-C14) + fa1coa,Iso-C14:0 CoA Isotetradecanoyl-CoA -> CoA + H+ + 1,2-diisotetradecanoyl-sn-glycerol 3-phosphate (12-methyl-tridecanoyl, iso-C14)  (cytoplasm)
   Genes: NEILACOT_RS08440 or NEILACOT_RS03850
   MetaNetX MNXR28673

37. isotetradecanoyl-phosphatidate cytidylyltransferase, EC 2.7.7.41
   CTP + H+ + 1,2-diisotetradecanoyl-sn-glycerol 3-phosphate (12-methyl-tridecanoyl, iso-C14) -> CDP-1,2-diisotetradecanoylglycerol (12-methyl-tridecanoyl, iso-C14) + Diphosphate  (cytoplasm)
   Genes: NEILACOT_RS00925
   MetaNetX MNXR80503

38. isotetradecanoyl-CDPdiacylglycerol-serine O-phosphatidyltransferase, EC 2.7.8.8
   CDP-1,2-diisotetradecanoylglycerol (12-methyl-tridecanoyl, iso-C14) + L-serine -> CMP + H+ + Phosphatidylserine (12-methyl-tridecanoyl, iso-C14)  (cytoplasm)
   Genes: NEILACOT_RS06815
   MetaNetX MNXR28685

39. isotetradecanoyl-phosphatidylserine decarboxylase, EC 4.1.1.65
   H+ + Phosphatidylserine (12-methyl-tridecanoyl, iso-C14) -> CO2 + Phosphatidylethanolamine (12-methyl-tridecanoyl, iso-C14)  (cytoplasm)
   Genes: NEILACOT_RS06290
   MetaNetX MNXR28691

40. isotetradecanoyl-glycerol-3-phosphate O-acyltransferase, EC 2.3.1.15
   Glycerol 3-phosphate + H+ + fa1coa,Iso-C14:0 CoA Isotetradecanoyl-CoA -> 1-isotetradecanoyl-sn-glycerol 3-phosphate (12-methyl-tridecanoyl, iso-C14) + CoA  (cytoplasm)
   Genes: unknown gene and NEILACOT_RS03410
   MetaNetX MNXR28664

41. isopentadecanoyl-1-acylglycerol-3-phosphate O-acyltransferase, EC 2.3.1.51
   1-isopentadecanoyl-sn-glycerol 3-phosphate (13-methyl-tetradecanoyl, iso-C15) + fa3coa,Iso-C15:0 CoA Isopentadecanoyl-CoA -> CoA + H+ + 1,2-diisopentadecanoyl-sn-glycerol 3-phosphate (13-methyl-tetradecanoyl, iso-C15)  (cytoplasm)
   Genes: NEILACOT_RS08440 or NEILACOT_RS03850
   MetaNetX MNXR28674

42. isopentadecanoyl-phosphatidate cytidylyltransferase, EC 2.7.7.41
   CTP + H+ + 1,2-diisopentadecanoyl-sn-glycerol 3-phosphate (13-methyl-tetradecanoyl, iso-C15) -> CDP-1,2-diisopentadecanoylglycerol (13-methyl-tetradecanoyl, iso-C15) + Diphosphate  (cytoplasm)
   Genes: NEILACOT_RS00925
   MetaNetX MNXR80504

43. isopentadecanoyl-CDPdiacylglycerol-serine O-phosphatidyltransferase, EC 2.7.8.8
   CDP-1,2-diisopentadecanoylglycerol (13-methyl-tetradecanoyl, iso-C15) + L-serine -> CMP + H+ + Phosphatidylserine (13-methyl-tetradecanoyl, iso-C15)  (cytoplasm)
   Genes: NEILACOT_RS06815
   MetaNetX MNXR28686

44. isopentadecanoyl-phosphatidylserine decarboxylase, EC 4.1.1.65
   H+ + Phosphatidylserine (13-methyl-tetradecanoyl, iso-C15) -> CO2 + Phosphatidylethanolamine (13-methyl-tetradecanoyl, iso-C15)  (cytoplasm)
   Genes: NEILACOT_RS06290
   MetaNetX MNXR28692

45. isopentadecanoyl-glycerol-3-phosphate O-acyltransferase, EC 2.3.1.15
   Glycerol 3-phosphate + H+ + fa3coa,Iso-C15:0 CoA Isopentadecanoyl-CoA -> 1-isopentadecanoyl-sn-glycerol 3-phosphate (13-methyl-tetradecanoyl, iso-C15) + CoA  (cytoplasm)
   Genes: NEILACOT_RS03410 and unknown gene
   MetaNetX MNXR28665

46. isoheptadecanoyl-1-acylglycerol-3-phosphate O-acyltransferase, EC 2.3.1.51
   1-isoheptadecanoyl-sn-glycerol 3-phosphate (15-methyl-hexadecanoyl, iso-C17) + fa11coa, Iso-C17:0 CoA Isoheptadecanoyl-CoA -> CoA + 1,2-diisoheptadecanoyl-sn-glycerol 3-phosphate (15-methyl-hexadecanoyl, iso-C17)  (cytoplasm)
   Genes: NEILACOT_RS03850 or NEILACOT_RS08440
   MetaNetX MNXR28672

47. isoheptadecanoyl-phosphatidate cytidylyltransferase, EC 2.7.7.41
   CTP + H+ + 1,2-diisoheptadecanoyl-sn-glycerol 3-phosphate (15-methyl-hexadecanoyl, iso-C17) -> CDP-1,2-diisoheptadecanoylglycerol (15-methyl-hexadecanoyl, iso-C17) + Diphosphate  (cytoplasm)
   Genes: NEILACOT_RS00925
   MetaNetX MNXR80501

48. isoheptadecanoyl-CDPdiacylglycerolsn-glycerol-3-phosphate 3-phosphatidyltransferase, EC 2.7.8.5
   CDP-1,2-diisoheptadecanoylglycerol (15-methyl-hexadecanoyl, iso-C17) + Glycerol 3-phosphate -> CMP + H+ + Phosphatidylglycerophosphate (15-methyl-hexadecanoyl, iso-C17)  (cytoplasm)
   MetaNetX MNXR28716

49. isoheptadecanoyl-Phosphatidylglycerophosphate phosphohydrolase, EC 3.1.3.27
   H2O + Phosphatidylglycerophosphate (15-methyl-hexadecanoyl, iso-C17) -> Phosphatidylglycerol (15-methyl-hexadecanoyl, iso-C17) + phosphate  (cytoplasm)
   Genes: NEILACOT_RS06385
   MetaNetX MNXR28722

50. isoheptadecanoyl-CDPdiacylglycerol-serine O-phosphatidyltransferase, EC 2.7.8.8
   CDP-1,2-diisoheptadecanoylglycerol (15-methyl-hexadecanoyl, iso-C17) + L-serine -> CMP + H+ + Phosphatidylserine (15-methyl-hexadecanoyl, iso-C17)  (cytoplasm)
   Genes: NEILACOT_RS06815
   MetaNetX MNXR28683

51. isoheptadecanoyl-phosphatidylserine decarboxylase, EC 4.1.1.65
   H+ + Phosphatidylserine (15-methyl-hexadecanoyl, iso-C17) -> CO2 + Phosphatidylethanolamine (15-methyl-hexadecanoyl, iso-C17)  (cytoplasm)
   Genes: NEILACOT_RS06290
   MetaNetX MNXR28689

52. isoheptadecanoyl-glycerol-3-phosphate O-acyltransferase, EC 2.3.1.15
   Glycerol 3-phosphate + fa11coa, Iso-C17:0 CoA Isoheptadecanoyl-CoA -> 1-isoheptadecanoyl-sn-glycerol 3-phosphate (15-methyl-hexadecanoyl, iso-C17) + CoA  (cytoplasm)
   Genes: unknown gene and NEILACOT_RS03410
   MetaNetX MNXR28662

53. isohexadecanoyl-1-acylglycerol-3-phosphate O-acyltransferase, EC 2.3.1.51
   1-isohexadecanoyl-sn-glycerol 3-phosphate (14-methyl-pentadecanoyl, iso-C16) + fa6coa,Iso-C16:0 CoA Isohexadecanoyl-CoA -> CoA + H+ + 1,2-diisohexadecanoyl-sn-glycerol 3-phosphate (14-methyl-pentadecanoyl, iso-C16)  (cytoplasm)
   Genes: NEILACOT_RS08440 or NEILACOT_RS03850
   MetaNetX MNXR28676

54. isohexadecanoyl-phosphatidate cytidylyltransferase, EC 2.7.7.41
   CTP + H+ + 1,2-diisohexadecanoyl-sn-glycerol 3-phosphate (14-methyl-pentadecanoyl, iso-C16) -> CDP-1,2-diisohexadecanoylglycerol (14-methyl-pentadecanoyl, iso-C16) + Diphosphate  (cytoplasm)
   Genes: NEILACOT_RS00925
   MetaNetX MNXR80506

55. isohexadecanoyl-CDPdiacylglycerol-serine O-phosphatidyltransferase, EC 2.7.8.8
   CDP-1,2-diisohexadecanoylglycerol (14-methyl-pentadecanoyl, iso-C16) + L-serine -> CMP + H+ + Phosphatidylserine (14-methyl-pentadecanoyl, iso-C16)  (cytoplasm)
   Genes: NEILACOT_RS06815
   MetaNetX MNXR28688

56. isohexadecanoyl-phosphatidylserine decarboxylase, EC 4.1.1.65
   H+ + Phosphatidylserine (14-methyl-pentadecanoyl, iso-C16) -> CO2 + Phosphatidylethanolamine (14-methyl-pentadecanoyl, iso-C16)  (cytoplasm)
   Genes: NEILACOT_RS06290
   MetaNetX MNXR28694

57. isohexadecanoyl-glycerol-3-phosphate O-acyltransferase, EC 2.3.1.15
   Glycerol 3-phosphate + H+ + fa6coa,Iso-C16:0 CoA Isohexadecanoyl-CoA -> 1-isohexadecanoyl-sn-glycerol 3-phosphate (14-methyl-pentadecanoyl, iso-C16) + CoA  (cytoplasm)
   Genes: unknown gene and NEILACOT_RS03410
   MetaNetX MNXR28667

58. anteisopentadecanoyl-1-acylglycerol-3-phosphate O-acyltransferase, EC 2.3.1.51
   1-anteisopentadecanoyl-sn-glycerol 3-phosphate (12-methyl-tetradecanoyl, anteiso-C15) + fa4coa,Anteiso-C15:0 CoA Anteisopentadecanoyl-CoA -> CoA + H+ + 1,2-dianteisopentadecanoyl-sn-glycerol 3-phosphate (12-methyl-tetradecanoyl, anteiso-C15)  (cytoplasm)
   Genes: NEILACOT_RS03850 or NEILACOT_RS08440
   MetaNetX MNXR28675

59. anteisopentadecanoyl-phosphatidate cytidylyltransferase, EC 2.7.7.41
   CTP + H+ + 1,2-dianteisopentadecanoyl-sn-glycerol 3-phosphate (12-methyl-tetradecanoyl, anteiso-C15) -> CDP-1,2-dianteisopentadecanoylglycerol (12-methyl-tetradecanoyl, anteiso-C15) + Diphosphate  (cytoplasm)
   Genes: NEILACOT_RS00925
   MetaNetX MNXR80505

60. anteisopentadecanoyl-CDPdiacylglycerol-serine O-phosphatidyltransferase, EC 2.7.8.8
   CDP-1,2-dianteisopentadecanoylglycerol (12-methyl-tetradecanoyl, anteiso-C15) + L-serine -> CMP + H+ + Phosphatidylserine (12-methyl-tetradecanoyl, anteiso-C15)  (cytoplasm)
   Genes: NEILACOT_RS06815
   MetaNetX MNXR28687

61. anteisopentadecanoyl-phosphatidylserine decarboxylase, EC 4.1.1.65
   H+ + Phosphatidylserine (12-methyl-tetradecanoyl, anteiso-C15) -> CO2 + Phosphatidylethanolamine (12-methyl-tetradecanoyl, anteiso-C15)  (cytoplasm)
   Genes: NEILACOT_RS06290
   MetaNetX MNXR28693

62. anteisopentadecanoyl-glycerol-3-phosphate O-acyltransferase, EC 2.3.1.15
   fa4coa,Anteiso-C15:0 CoA Anteisopentadecanoyl-CoA + Glycerol 3-phosphate + H+ -> 1-anteisopentadecanoyl-sn-glycerol 3-phosphate (12-methyl-tetradecanoyl, anteiso-C15) + CoA  (cytoplasm)
   Genes: NEILACOT_RS03410 and unknown gene
   MetaNetX MNXR28666

63. anteisoheptadecanoyl-1-acylglycerol-3-phosphate O-acyltransferase, EC 2.3.1.51
   1-anteisoheptadecanoyl-sn-glycerol 3-phosphate (14-methyl-hexadecanoyl, anteiso-C17) + fa12coa,Anteiso-C17:0 CoA Anteisoheptadecanoyl-CoA -> CoA + 1,2-dianteisoheptadecanoyl-sn-glycerol 3-phosphate (14-methyl-hexadecanoyl, anteiso-C17)  (cytoplasm)
   Genes: NEILACOT_RS03850 or NEILACOT_RS08440
   MetaNetX MNXR28671

64. anteisoheptadecanoyl-phosphatidate cytidylyltransferase, EC 2.7.7.41
   CTP + H+ + 1,2-dianteisoheptadecanoyl-sn-glycerol 3-phosphate (14-methyl-hexadecanoyl, anteiso-C17) -> CDP-1,2-dianteisoheptadecanoylglycerol (14-methyl-hexadecanoyl, anteiso-C17) + Diphosphate  (cytoplasm)
   Genes: NEILACOT_RS00925
   MetaNetX MNXR80502

65. anteisoheptadecanoyl-CDPdiacylglycerolsn-glycerol-3-phosphate 3-phosphatidyltransferase, EC 2.7.8.5
   CDP-1,2-dianteisoheptadecanoylglycerol (14-methyl-hexadecanoyl, anteiso-C17) + Glycerol 3-phosphate -> CMP + H+ + Phosphatidylglycerophosphate (14-methyl-hexadecanoyl, anteiso-C17)  (cytoplasm)
   MetaNetX MNXR28717

66. anteisoheptadecanoyl-Phosphatidylglycerophosphate phosphohydrolase, EC 3.1.3.27
   H2O + Phosphatidylglycerophosphate (14-methyl-hexadecanoyl, anteiso-C17) -> Phosphatidylglycerol (14-methyl-hexadecanoyl, anteiso-C17) + phosphate  (cytoplasm)
   Genes: NEILACOT_RS06385
   MetaNetX MNXR28723

67. anteisoheptadecanoyl-CDPdiacylglycerol-serine O-phosphatidyltransferase, EC 2.7.8.8
   CDP-1,2-dianteisoheptadecanoylglycerol (14-methyl-hexadecanoyl, anteiso-C17) + L-serine -> CMP + H+ + Phosphatidylserine (14-methyl-hexadecanoyl, anteiso-C17)  (cytoplasm)
   Genes: NEILACOT_RS06815
   MetaNetX MNXR28684

68. anteisoheptadecanoyl-phosphatidylserine decarboxylase, EC 4.1.1.65
   H+ + Phosphatidylserine (14-methyl-hexadecanoyl, anteiso-C17) -> CO2 + Phosphatidylethanolamine (14-methyl-hexadecanoyl, anteiso-C17)  (cytoplasm)
   Genes: NEILACOT_RS06290
   MetaNetX MNXR28690

69. anteisoheptadecanoyl-glycerol-3-phosphate O-acyltransferase, EC 2.3.1.15
   fa12coa,Anteiso-C17:0 CoA Anteisoheptadecanoyl-CoA + Glycerol 3-phosphate -> 1-anteisoheptadecanoyl-sn-glycerol 3-phosphate (14-methyl-hexadecanoyl, anteiso-C17) + CoA  (cytoplasm)
   Genes: unknown gene and NEILACOT_RS03410
   MetaNetX MNXR28663

70. diacylglycerol kinase (n-C12:0), EC 2.7.1.107
   1,2-Diacyl-sn-glycerol (didodecanoyl, n-C12:0) + ATP -> ADP + H+ + 1,2-didodecanoyl-sn-glycerol 3-phosphate  (cytoplasm)
   Genes: NEILACOT_RS03900
   MetaNetX MNXR94179

71. CDP-diacylglycerol synthetase (n-C12:0), EC 2.7.7.41
   CTP + H+ + 1,2-didodecanoyl-sn-glycerol 3-phosphate -> CDP-1,2-didodecanoylglycerol + Diphosphate  (cytoplasm)
   Genes: NEILACOT_RS00925
   MetaNetX MNXR68647

72. Phosphatidylserine syntase (n-C12:0), EC 2.7.8.8
   CDP-1,2-didodecanoylglycerol + L-serine -> CMP + H+ + phosphatidylserine (didodecanoyl, n-C12:0)  (cytoplasm)
   Genes: NEILACOT_RS06815
   MetaNetX MNXR69812

73. Phosphatidylserine decarboxylase (n-C12:0), EC 4.1.1.65
   H+ + phosphatidylserine (didodecanoyl, n-C12:0) -> CO2 + phosphatidylethanolamine (didodecanoyl, n-C12:0)  (cytoplasm)
   Genes: NEILACOT_RS06290
   MetaNetX MNXR84034

74. diacylglycerol kinase (n-C14:0), EC 2.7.1.107
   1,2-Diacyl-sn-glycerol (ditetradecanoyl, n-C14:0) + ATP -> ADP + H+ + 1,2-ditetradecanoyl-sn-glycerol 3-phosphate  (cytoplasm)
   Genes: NEILACOT_RS03900
   MetaNetX MNXR94180

75. diacylglycerol kinase (n-C14:1), EC 2.7.1.107
   1,2-Diacyl-sn-glycerol (ditetradec-7-enoyl, n-C14:1) + ATP -> ADP + H+ + 1,2-ditetradec-7-enoyl-sn-glycerol 3-phosphate  (cytoplasm)
   Genes: NEILACOT_RS03900
   MetaNetX MNXR94181

76. CDP-diacylglycerol synthetase (n-C14:1), EC 2.7.7.41
   CTP + H+ + 1,2-ditetradec-7-enoyl-sn-glycerol 3-phosphate -> CDP-1,2-ditetradec-7-enoylglycerol + Diphosphate  (cytoplasm)
   Genes: NEILACOT_RS00925
   MetaNetX MNXR68649

77. Phosphatidylserine syntase (n-C14:1), EC 2.7.8.8
   CDP-1,2-ditetradec-7-enoylglycerol + L-serine -> CMP + H+ + phosphatidylserine (ditetradec-7-enoyl, n-C14:1)  (cytoplasm)
   Genes: NEILACOT_RS06815
   MetaNetX MNXR69814

78. Phosphatidylserine decarboxylase (n-C14:1), EC 4.1.1.65
   H+ + phosphatidylserine (ditetradec-7-enoyl, n-C14:1) -> CO2 + phosphatidylethanolamine (ditetradec-7-enoyl, n-C14:1)  (cytoplasm)
   Genes: NEILACOT_RS06290
   MetaNetX MNXR94266

79. diacylglycerol kinase (n-C16:0), EC 2.7.1.107
   1,2-Diacyl-sn-glycerol (dihexadecanoyl, n-C16:0) + ATP -> ADP + H+ + 1,2-dihexadecanoyl-sn-glycerol 3-phosphate  (cytoplasm)
   Genes: NEILACOT_RS03900
   MetaNetX MNXR82117

80. diacylglycerol kinase (n-C16:1), EC 2.7.1.107
   1,2-Diacyl-sn-glycerol (dihexadec-9-enoyl, n-C16:1) + ATP -> ADP + H+ + 1,2-dihexadec-9-enoyl-sn-glycerol 3-phosphate  (cytoplasm)
   Genes: NEILACOT_RS03900
   MetaNetX MNXR94182

81. CDP-diacylglycerol synthetase (n-C16:1), EC 2.7.7.41
   CTP + H+ + 1,2-dihexadec-9-enoyl-sn-glycerol 3-phosphate -> CDP-1,2-dihexadec-9-enoylglycerol + Diphosphate  (cytoplasm)
   Genes: NEILACOT_RS00925
   MetaNetX MNXR68652

82. Phosphatidylserine syntase (n-C16:1), EC 2.7.8.8
   CDP-1,2-dihexadec-9-enoylglycerol + L-serine -> CMP + H+ + phosphatidylserine (dihexadec-9-enoyl, n-C16:1)  (cytoplasm)
   Genes: NEILACOT_RS06815
   MetaNetX MNXR69816

83. Phosphatidylserine decarboxylase (n-C16:1), EC 4.1.1.65
   H+ + phosphatidylserine (dihexadec-9-enoyl, n-C16:1) -> CO2 + phosphatidylethanolamine (dihexadec-9enoyl, n-C16:1)  (cytoplasm)
   Genes: NEILACOT_RS06290
   MetaNetX MNXR84036

84. diacylglycerol kinase (n-C18:0), EC 2.7.1.107
   1,2-Diacyl-sn-glycerol (dioctadecanoyl, n-C18:0) + ATP -> ADP + H+ + 1,2-dioctadecanoyl-sn-glycerol 3-phosphate  (cytoplasm)
   Genes: NEILACOT_RS03900
   MetaNetX MNXR94183

85. diacylglycerol kinase (n-C18:1), EC 2.7.1.107
   1,2-Diacyl-sn-glycerol (dioctadec-11-enoyl, n-C18:1) + ATP -> ADP + H+ + 1,2-dioctadec-11-enoyl-sn-glycerol 3-phosphate  (cytoplasm)
   Genes: NEILACOT_RS03900
   MetaNetX MNXR94184

86. CDP-diacylglycerol synthetase (n-C18:1), EC 2.7.7.41
   CTP + H+ + 1,2-dioctadec-11-enoyl-sn-glycerol 3-phosphate -> CDP-1,2-dioctadec-11-enoylglycerol + Diphosphate  (cytoplasm)
   Genes: NEILACOT_RS00925
   MetaNetX MNXR68654

87. Phosphatidylserine syntase (n-C18:1), EC 2.7.8.8
   CDP-1,2-dioctadec-11-enoylglycerol + L-serine -> CMP + H+ + phosphatidylserine (dioctadec-11-enoyl, n-C18:1)  (cytoplasm)
   Genes: NEILACOT_RS06815
   MetaNetX MNXR69818

88. Phosphatidylserine decarboxylase (n-C18:1), EC 4.1.1.65
   H+ + phosphatidylserine (dioctadec-11-enoyl, n-C18:1) -> CO2 + phosphatidylethanolamine (dioctadec-11-enoyl, n-C18:1)  (cytoplasm)
   Genes: NEILACOT_RS06290
   MetaNetX MNXR69807

89. glycerol-3-phosphate acyltransferase (C12:0), EC 2.3.1.15
   Dodecanoyl-ACP (n-C12:0ACP) + Glycerol 3-phosphate -> 1-acyl-sn-glycerol 3-phosphate(2-) + acyl carrier protein  (cytoplasm)
   Genes: NEILACOT_RS03410 and unknown gene
   MetaNetX MNXR55513

90. 1-tetradecanoyl-sn-glycerol 3-phosphate O-acyltransferase (n-C12:0), EC 2.3.1.51
   1-acyl-sn-glycerol 3-phosphate(2-) + Dodecanoyl-ACP (n-C12:0ACP) -> acyl carrier protein + 1,2-didodecanoyl-sn-glycerol 3-phosphate  (cytoplasm)
   Genes: NEILACOT_RS03850 or NEILACOT_RS08440
   MetaNetX MNXR68311

91. glycerol-3-phosphate acyltransferase (C14:0), EC 2.3.1.15
   Glycerol 3-phosphate + Myristoyl-ACP (n-C14:0ACP) -> 1-tetradecanoyl-sn-glycerol 3-phosphate + acyl carrier protein  (cytoplasm)
   Genes: NEILACOT_RS03410 and unknown gene
   MetaNetX MNXR69065

92. 1-tetradecanoyl-sn-glycerol 3-phosphate O-acyltransferase (n-C14:0), EC 2.3.1.51
   1-tetradecanoyl-sn-glycerol 3-phosphate + Myristoyl-ACP (n-C14:0ACP) -> acyl carrier protein + 1,2-ditetradecanoyl-sn-glycerol 3-phosphate  (cytoplasm)
   Genes: NEILACOT_RS08440 or NEILACOT_RS03850
   MetaNetX MNXR81582

93. glycerol-3-phosphate acyltransferase (C14:1), EC 2.3.1.15
   Glycerol 3-phosphate + cis-tetradec-7-enoyl-[acyl-carrier protein] (n-C14:1) -> 1-tetradec-7-enoyl-sn-glycerol 3-phosphate + acyl carrier protein  (cytoplasm)
   Genes: NEILACOT_RS03410 and unknown gene
   MetaNetX MNXR69066

94. 1-tetradec-7-enoyl-sn-glycerol 3-phosphate O-acyltransferase (n-C14:1), EC 2.3.1.51
   1-tetradec-7-enoyl-sn-glycerol 3-phosphate + cis-tetradec-7-enoyl-[acyl-carrier protein] (n-C14:1) -> acyl carrier protein + 1,2-ditetradec-7-enoyl-sn-glycerol 3-phosphate  (cytoplasm)
   Genes: NEILACOT_RS03850 or NEILACOT_RS08440
   MetaNetX MNXR68313

95. glycerol-3-phosphate acyltransferase (C16:0), EC 2.3.1.15
   Glycerol 3-phosphate + Palmitoyl-ACP (n-C16:0ACP) -> 1-hexadecanoyl-sn-glycerol 3-phosphate + acyl carrier protein  (cytoplasm)
   Genes: NEILACOT_RS03410 and unknown gene
   MetaNetX MNXR69067

96. 1-hexadecanoyl-sn-glycerol 3-phosphate O-acyltransferase (n-C16:0), EC 2.3.1.51
   1-hexadecanoyl-sn-glycerol 3-phosphate + Palmitoyl-ACP (n-C16:0ACP) -> acyl carrier protein + 1,2-dihexadecanoyl-sn-glycerol 3-phosphate  (cytoplasm)
   Genes: NEILACOT_RS03850 or NEILACOT_RS08440
   MetaNetX MNXR81583

97. glycerol-3-phosphate acyltransferase (C16:1), EC 2.3.1.15
   Glycerol 3-phosphate + cis-hexadec-9-enoyl-[acyl-carrier protein] (n-C16:1) -> 1-hexadec-9-enoyl-sn-glycerol 3-phosphate + acyl carrier protein  (cytoplasm)
   Genes: unknown gene and NEILACOT_RS03410
   MetaNetX MNXR82925

98. 1-hexadec-7-enoyl-sn-glycerol 3-phosphate O-acyltransferase (n-C16:1), EC 2.3.1.51
   1-hexadec-9-enoyl-sn-glycerol 3-phosphate + cis-hexadec-9-enoyl-[acyl-carrier protein] (n-C16:1) -> acyl carrier protein + 1,2-dihexadec-9-enoyl-sn-glycerol 3-phosphate  (cytoplasm)
   Genes: NEILACOT_RS08440 or NEILACOT_RS03850
   MetaNetX MNXR81585

99. glycerol-3-phosphate acyltransferase (C18:0), EC 2.3.1.15
   Glycerol 3-phosphate + Octadecanoyl-ACP (n-C18:0ACP) -> 1-octadecanoyl-sn-glycerol 3-phosphate + acyl carrier protein  (cytoplasm)
   Genes: NEILACOT_RS03410 and unknown gene
   MetaNetX MNXR82926

100. 1-octadecanoyl-sn-glycerol 3-phosphate O-acyltransferase (n-C18:0), EC 2.3.1.51
   1-octadecanoyl-sn-glycerol 3-phosphate + Octadecanoyl-ACP (n-C18:0ACP) -> acyl carrier protein + 1,2-dioctadecanoyl-sn-glycerol 3-phosphate  (cytoplasm)
   Genes: NEILACOT_RS08440 or NEILACOT_RS03850
   MetaNetX MNXR81586

101. glycerol-3-phosphate acyltransferase (C18:1), EC 2.3.1.15
   Glycerol 3-phosphate + cis-octadec-11-enoyl-[acyl-carrier protein] (n-C18:1) -> 1-octadec-11-enoyl-sn-glycerol 3-phosphate + acyl carrier protein  (cytoplasm)
   Genes: unknown gene and NEILACOT_RS03410
   MetaNetX MNXR82928

102. 1-octadec-7-enoyl-sn-glycerol 3-phosphate O-acyltransferase (n-C18:1), EC 2.3.1.51
   1-octadec-11-enoyl-sn-glycerol 3-phosphate + cis-octadec-11-enoyl-[acyl-carrier protein] (n-C18:1) -> acyl carrier protein + 1,2-dioctadec-11-enoyl-sn-glycerol 3-phosphate  (cytoplasm)
   Genes: NEILACOT_RS03850 or NEILACOT_RS08440
   MetaNetX MNXR81588

103. Glycerol-3-Phosphate Dehydrogenase (NAD), EC 1.1.1.94
   Glycerol 3-phosphate + NAD+ <-> Dihydroxyacetone phosphate + H+ + NADH  (cytoplasm)
   Genes: NEILACOT_RS04490
   MetaNetX MNXR2438

104. glycerol-3-phosphate dehydrogenase (NADP), EC 1.1.1.94
   Glycerol 3-phosphate + NADP+ -> Dihydroxyacetone phosphate + H+ + NADPH  (cytoplasm)
   Genes: NEILACOT_RS04490
   Rhea 11099; KEGG R00844; MetaNetX MNXR99877

105. anteisoheptadecanoyl-Diacylglycerol kinase, EC 2.7.1.107
   1,2-Dianteisoheptadecanoyl-sn-glycerol + ATP -> ADP + H+ + 1,2-dianteisoheptadecanoyl-sn-glycerol 3-phosphate (14-methyl-hexadecanoyl, anteiso-C17)  (cytoplasm)
   Genes: NEILACOT_RS03900
   MetaNetX MNXR28711

106. anteisopentadecanoyl-Diacylglycerol kinase, EC 2.7.1.107
   1,2-Dianteisopentadecanoyl-sn-glycerol + ATP -> ADP + H+ + 1,2-dianteisopentadecanoyl-sn-glycerol 3-phosphate (12-methyl-tetradecanoyl, anteiso-C15)  (cytoplasm)
   Genes: NEILACOT_RS03900
   MetaNetX MNXR28714

107. isoheptadecanoyl-Diacylglycerol kinase, EC 2.7.1.107
   1,2-Diisoheptadecanoyl-sn-glycerol + ATP -> ADP + H+ + 1,2-diisoheptadecanoyl-sn-glycerol 3-phosphate (15-methyl-hexadecanoyl, iso-C17)  (cytoplasm)
   Genes: NEILACOT_RS03900
   MetaNetX MNXR28710

108. isohexadecanoyl-Diacylglycerol kinase, EC 2.7.1.107
   1,2-Diisohexadecanoyl-sn-glycerol + ATP -> ADP + H+ + 1,2-diisohexadecanoyl-sn-glycerol 3-phosphate (14-methyl-pentadecanoyl, iso-C16)  (cytoplasm)
   Genes: NEILACOT_RS03900
   MetaNetX MNXR28715

109. isopentadecanoyl-Diacylglycerol kinase, EC 2.7.1.107
   1,2-Diisopentadecanoyl-sn-glycerol + ATP -> ADP + H+ + 1,2-diisopentadecanoyl-sn-glycerol 3-phosphate (13-methyl-tetradecanoyl, iso-C15)  (cytoplasm)
   Genes: NEILACOT_RS03900
   MetaNetX MNXR28713

110. isotetradecanoyl-Diacylglycerol kinase, EC 2.7.1.107
   1,2-Diisotetradecanoyl-sn-glycerol + ATP -> ADP + H+ + 1,2-diisotetradecanoyl-sn-glycerol 3-phosphate (12-methyl-tridecanoyl, iso-C14)  (cytoplasm)
   Genes: NEILACOT_RS03900
   MetaNetX MNXR28712

111. phosphatidylglycerol phosphate phosphatase (n-C14:0), EC 3.1.3.27
   H2O + Phosphatidylglycerophosphate (didodecanoyl, n-C12:0) -> Phosphatidylglycerol (didodecanoyl, n-C12:0) + phosphate  (cytoplasm)
   Genes: NEILACOT_RS06385
   MetaNetX MNXR69680

112. phosphatidylglycerol phosphate phosphatase (n-C14:0), EC 3.1.3.27
   H2O + Phosphatidylglycerophosphate (ditetradecanoyl, n-C14:0) -> Phosphatidylglycerol (ditetradecanoyl, n-C14:0) + phosphate  (cytoplasm)
   Genes: NEILACOT_RS06385
   MetaNetX MNXR94243

113. phosphatidylglycerol phosphate phosphatase (n-C14:1), EC 3.1.3.27
   H2O + Phosphatidylglycerophosphate (ditetradec-7-enoyl, n-C14:1) -> Phosphatidylglycerol (ditetradec-7-enoyl, n-C14:1) + phosphate  (cytoplasm)
   Genes: NEILACOT_RS06385
   MetaNetX MNXR94244

114. phosphatidylglycerol phosphate phosphatase (n-C16:0), EC 3.1.3.27
   H2O + Phosphatidylglycerophosphate (dihexadecanoyl, n-C16:0) -> Phosphatidylglycerol (dihexadecanoyl, n-C16:0) + phosphate  (cytoplasm)
   Genes: NEILACOT_RS06385
   MetaNetX MNXR69683

115. phosphatidylglycerol phosphate phosphatase (n-C16:1), EC 3.1.3.27
   H2O + Phosphatidylglycerophosphate (dihexadec-9-enoyl, n-C16:1) -> Phosphatidylglycerol (dihexadec-9-enoyl, n-C16:1) + phosphate  (cytoplasm)
   Genes: NEILACOT_RS06385
   MetaNetX MNXR69685

116. phosphatidylglycerol phosphate phosphatase (n-C18:1), EC 3.1.3.27
   H2O + Phosphatidylglycerophosphate (dioctadec-11-enoyl, n-C18:1) -> Phosphatidylglycerol (dioctadec-11-enoyl, n-C18:1) + phosphate  (cytoplasm)
   Genes: NEILACOT_RS06385
   MetaNetX MNXR69687

117. anteisopentadecanoyl-Phosphatidylglycerophosphate phosphohydrolase, EC 3.1.3.27
   H2O + Phosphatidylglycerophosphate (12-methyl-tetradecanoyl, anteiso-C15) -> Phosphatidylglycerol (12-methyl-tetradecanoyl, anteiso-C15) + phosphate  (cytoplasm)
   Genes: NEILACOT_RS06385
   MetaNetX MNXR28726

118. isotetradecanoyl-Phosphatidylglycerophosphate phosphohydrolase, EC 3.1.3.27
   H2O + Phosphatidylglycerophosphate (12-methyltridecanoyl, iso-C14) -> Phosphatidylglycerol (12-methyltridecanoyl, iso-C14) + phosphate  (cytoplasm)
   Genes: NEILACOT_RS06385
   MetaNetX MNXR28724

119. isopentadecanoyl-Phosphatidylglycerophosphate phosphohydrolase, EC 3.1.3.27
   H2O + Phosphatidylglycerophosphate (13-methyltetradecanoyl, iso-C15) -> Phosphatidylglycerol (13-methyltetradecanoyl, iso-C15) + phosphate  (cytoplasm)
   Genes: NEILACOT_RS06385
   MetaNetX MNXR28725

120. isohexadecanoyl-Phosphatidylglycerophosphate phosphohydrolase, EC 3.1.3.27
   H2O + Phosphatidylglycerophosphate (14-methylpentadecanoyl, iso-C16) -> Phosphatidylglycerol (14-methylpentadecanoyl, iso-C16) + phosphate  (cytoplasm)
   Genes: NEILACOT_RS06385
   MetaNetX MNXR28727